Organism: Solanum tuberosum
Source: MapMan bin assignment (Mercator4 v7, UniTato)

Genes assigned to this bin (3):
- Soltu.DM.03G015300
- Soltu.DM.08G025370
- Soltu.DM.09G015690

MapMan bin: 21 > 9 > 1
Identifier: 21.9.1
Parent bin: Cell wall organisation > cell surface reactive oxygen homeostasis
